Organism: Ceratophyllum demersum
Source: MapMan bin assignment (PLAZA 5.0)

Adaptor protein (3):
CDE09G0357, CDE02G0180, CDE02G4549

Regulatory protein (3):
CDE02G3541, CDE02G4060, CDE08G1118

Uncoating protein (7):
CDE06G2822, CDE06G0739, CDE02G0202, CDE01G0016, CDE08G0640, CDE05G1731, CDE02G4478

MapMan bin: Vesicle trafficking > post-Golgi trafficking > clathrin coated vesicle (CCV) machinery > CCV accessory factor activities
Identifier: 22.3.1.8
Parent bin: Vesicle trafficking > post-Golgi trafficking > clathrin coated vesicle (CCV) machinery
Child terms with annotated genes: Vesicle trafficking > post-Golgi trafficking > clathrin coated vesicle (CCV) machinery > CCV accessory factor activities > adaptor protein (ECA1/2) (3); Vesicle trafficking > post-Golgi trafficking > clathrin coated vesicle (CCV) machinery > CCV accessory factor activities > regulatory protein (MTV1) (3); Vesicle trafficking > post-Golgi trafficking > clathrin coated vesicle (CCV) machinery > CCV accessory factor activities > clathrin uncoating protein (AUL) (7)
